Xylan Metabolism in Xanthomonas campestris pv campestris str ATCC 33913
Subsystem of EMBL GEMs Xanthomonas campestris pv campestris str ATCC 33913, a genome-scale metabolic model of Xanthomonas campestris pv campestris str ATCC 33913. It holds 4 reactions and 3 genes.
The model file names no subsystems; reactions are grouped by the subsystem or pathway that their identifiers have in BiGG, VMH, KEGG or MetaCyc, so a group may be only a fragment of its pathway.

1. Alpha-glucuronidase, de-branching xylan
   H2O + Xylan (4 backbone units, 1 glcur side chain) ⇌ D-Glucuronate + Xylotetraose  (cytosol)
   Genes: NP_639441.1

2. Exo-xylosidase
   3 H2O + Xylotetraose ⇌ 4 D-Xylose  (cytosol)
   Genes: NP_636777.1

3. Xylanase (endo-acting) (extracellular)
   H2O + Xylan (12 backbone units, 3 glcur side chain) → Xylan (4 backbone units, 1 glcur side chain) + Xylan (8 backbone units, 2 glcur side chain)  (extracellular space)
   Genes: NP_639454.1

4. Xylanase (endo-acting) (extracellular)
   H2O + Xylan (8 backbone units, 2 glcur side chain) → 2 Xylan (4 backbone units, 1 glcur side chain)  (extracellular space)
   Genes: NP_639454.1